L-phenylalanine biosynthesis II

Organism: Prunus persica
Source: PpersicaCyc enzyme list, placed on PMN pathways by enzyme name (computationally predicted pathway/genome database)

Reaction steps:
1. chorismate => prephenate (EC 5.4.99.5; CHORISMATEMUT-RXN)
   enzyme: chorismate mutase, encoded by Prupe.1G281400, Prupe.1G393400, Prupe.3G261500
2. prephenate + L-glutamate <=> L-arogenate + 2-oxoglutarate (EC 2.6.1.79; PREPHENATE-TRANSAMINE-RXN)
   no enzyme is linked to this step in the database
3. H+ + L-arogenate => CO2 + H2O + L-phenylalanine (EC 4.2.1.91; CARBOXYCYCLOHEXADIENYL-DEHYDRATASE-RXN)
   enzyme: arogenate dehydratase, encoded by Prupe.6G092500, Prupe.6G119200, Prupe.4G019500

Genes (6): Prupe.1G281400, Prupe.1G393400, Prupe.3G261500, Prupe.6G092500, Prupe.6G119200, Prupe.4G019500

Identifier: PWY-3462
Pathway class: L-phenylalanine Biosynthesis
Part of: superpathway of L-phenylalanine and L-tyrosine biosynthesis
Evidence in the reference record: computational

Summary (from the reference record of this pathway):
The three aromatic amino acids, tryptophan, tyrosine, and phenylalanine, derived from the common precursor chorismate, are not only constituents of proteins but also precursors of many secondary metabolites found in plants. There are two possible routes to synthesize phenylalanine from the intermediate prephenate: via arogenate by the activity of prephenate aminotransferase or via phenylpyruvate by the activity of prephenate dehydratase. The phenylpyruvate route has been confirmed in many microorganisms including E.coli and yeast. However, compiling evidence suggests that many plants employ the arogenate route. There is so far no evidence for the phenylpyruvate route in plants. Prephenate dehydratase has never been detected in any plants. Yet, the two alternative routes have been reported co-exist in many microorganisms. Arogenate is the branch-point and the immediate precursor for the synthesis of both tyrosine and phenylalanine. Arogenate dehydratase is the key enzyme channeling arogenate towards phenylalanine synthesis. Its activity is strongly feedback inhibited by phenylalanine.
